UDP-N-acetyl-alpha-D-glucosamine biosynthesis in Pseudomonas fluvialis

Class: Nucleotide-sugar biosynthesis. Proteins placed by automatic annotation (unreviewed entries).

Sub-pathway: UDP-N-acetyl-alpha-D-glucosamine from N-acetyl-alpha-D-glucosamine 1-phosphate
Step 1 of 1: UDP-N-acetylglucosamine diphosphorylase (EC 2.7.7.23); glucosamine-1-phosphate N-acetyltransferase (EC 2.3.1.157). Genes: glmU (HNP49_000844, A0A7X0BSZ0)
  N-acetyl-alpha-D-glucosamine 1-phosphate + UTP + H(+) = UDP-N-acetyl-alpha-D-glucosamine + diphosphate [RHEA:13509]
  alpha-D-glucosamine 1-phosphate + acetyl-CoA = N-acetyl-alpha-D-glucosamine 1-phosphate + CoA + H(+) [RHEA:13725]
